A KEGG organism pathway
Organism: Terriglobus roseus (Prokaryotes > Bacteria > Acidobacteriota > Terriglobus)
The steps and any description are KEGG's general ones. This genome's genes are matched to them by orthology.

[Reactions]
- L-Aspartate => 4-Phospho-L-aspartate. ATP + L-Aspartate <=> ADP + 4-Phospho-L-aspartate (R00480, EC 2.7.2.4). Catalysed by aspartate kinase: Terro_2252, Terro_2616, Terro_3286.
- Sulfate => Adenylyl sulfate. ATP + Sulfate <=> Diphosphate + Adenylyl sulfate (R00529, EC 2.7.7.4). Catalysed by sulfate adenylyltransferase subunit 1: Terro_1356; sulfate adenylyltransferase subunit 2: Terro_1355.
- Pyruvate + L-Aspartate 4-semialdehyde => (2S,4S)-4-Hydroxy-2,3,4,5-tetrahydrodipicolinate. L-Aspartate 4-semialdehyde + Pyruvate <=> (2S,4S)-4-Hydroxy-2,3,4,5-tetrahydrodipicolinate + H2O (R10147, EC 4.3.3.7). Catalysed by 4-hydroxy-tetrahydrodipicolinate synthase: Terro_0381, Terro_1151, Terro_3290.
- (2S,4S)-4-Hydroxy-2,3,4,5-tetrahydrodipicolinate => 2,3,4,5-Tetrahydrodipicolinate. 2,3,4,5-Tetrahydrodipicolinate + NAD+ + H2O <=> (2S,4S)-4-Hydroxy-2,3,4,5-tetrahydrodipicolinate + NADH + H+ (R04198, EC 1.17.1.8). Catalysed by 4-hydroxy-tetrahydrodipicolinate reductase: Terro_3287.
- (2S,4S)-4-Hydroxy-2,3,4,5-tetrahydrodipicolinate => 2,3,4,5-Tetrahydrodipicolinate. 2,3,4,5-Tetrahydrodipicolinate + NADP+ + H2O <=> (2S,4S)-4-Hydroxy-2,3,4,5-tetrahydrodipicolinate + NADPH + H+ (R04199, EC 1.17.1.8). Catalysed by 4-hydroxy-tetrahydrodipicolinate reductase: Terro_3287.

[Other genes on the map]
- Terro_3285: aspartate-semialdehyde dehydrogenase [K00133; EC 1.2.1.11]

Name of this pathway: Monobactam biosynthesis - Terriglobus roseus
KEGG pathway trs00261
Class: Metabolism > Biosynthesis of other secondary metabolites
